Organism: Flavisolibacter ginsenosidimutans. Proteins placed by automatic annotation (unreviewed entries).

Sub-pathway: IMP from 5-formamido-1-(5-phospho-D-ribosyl)imidazole-4-carboxamide
Step 1 of 1: IMP cyclohydrolase (EC 3.5.4.10); phosphoribosylaminoimidazolecarboxamide formyltransferase (EC 2.1.2.3). Genes: purH (FSB75_15285, A0A5B8UKI6)
  IMP + H2O = 5-formamido-1-(5-phospho-D-ribosyl)imidazole-4-carboxamide [RHEA:18445]
  (6R)-10-formyltetrahydrofolate + 5-amino-1-(5-phospho-beta-D-ribosyl)imidazole-4-carboxamide = 5-formamido-1-(5-phospho-D-ribosyl)imidazole-4-carboxamide + (6S)-5,6,7,8-tetrahydrofolate [RHEA:22192]

Sub-pathway: N(1)-(5-phospho-D-ribosyl)glycinamide from 5-phospho-alpha-D-ribose 1-diphosphate
Step 2 of 2: phosphoribosylamine--glycine ligase (EC 6.3.4.13). Genes: purD (FSB75_17175, A0A5B8ULH9)
  5-phospho-beta-D-ribosylamine + glycine + ATP = N(1)-(5-phospho-beta-D-ribosyl)glycinamide + ADP + phosphate + H(+) [RHEA:17453]

Sub-pathway: N(2)-formyl-N(1)-(5-phospho-D-ribosyl)glycinamide from N(1)-(5-phospho-D-ribosyl)glycinamide (10-formyl THF route)
Step 1 of 1: phosphoribosylglycinamide formyltransferase 1 (EC 2.1.2.2). Genes: purN (FSB75_16135, A0A5B8UN13)
  N(1)-(5-phospho-beta-D-ribosyl)glycinamide + (6R)-10-formyltetrahydrofolate = N(2)-formyl-N(1)-(5-phospho-beta-D-ribosyl)glycinamide + (6S)-5,6,7,8-tetrahydrofolate + H(+) [RHEA:15053]

Sub-pathway: 5-amino-1-(5-phospho-D-ribosyl)imidazole from N(2)-formyl-N(1)-(5-phospho-D-ribosyl)glycinamide
Step 1 of 2: phosphoribosylformylglycinamidine synthase (EC 6.3.5.3). Genes: purS (FSB75_08965, A0A5B8UI24), purL (FSB75_21400, A0A5B8UNU3)
  N(2)-formyl-N(1)-(5-phospho-beta-D-ribosyl)glycinamide + L-glutamine + ATP + H2O = 2-formamido-N(1)-(5-O-phospho-beta-D-ribosyl)acetamidine + L-glutamate + ADP + phosphate + H(+) [RHEA:17129]
Step 1 of 2: phosphoribosylformylglycinamidine synthase (EC 6.3.5.3); glutaminase (EC 3.5.1.2). Genes: purQ (FSB75_07890, A0A5B8UHK4)
  N(2)-formyl-N(1)-(5-phospho-beta-D-ribosyl)glycinamide + L-glutamine + ATP + H2O = 2-formamido-N(1)-(5-O-phospho-beta-D-ribosyl)acetamidine + L-glutamate + ADP + phosphate + H(+) [RHEA:17129]
  L-glutamine + H2O = L-glutamate + NH4(+) [RHEA:15889]
Step 2 of 2: phosphoribosylformylglycinamidine cyclo-ligase (EC 6.3.3.1). Genes: FSB75_06730 (A0A5B8UG82)
  2-formamido-N(1)-(5-O-phospho-beta-D-ribosyl)acetamidine + ATP = 5-amino-1-(5-phospho-beta-D-ribosyl)imidazole + ADP + phosphate + H(+) [RHEA:23032]

Sub-pathway: 5-amino-1-(5-phospho-D-ribosyl)imidazole-4-carboxylate from 5-amino-1-(5-phospho-D-ribosyl)imidazole (N5-CAIR route)
Step 1 of 2: 5-(carboxyamino)imidazole ribonucleotide synthase (EC 6.3.4.18). Genes: purK (FSB75_01125, A0A5B8UEL3)
  5-amino-1-(5-phospho-beta-D-ribosyl)imidazole + hydrogencarbonate + ATP = 5-carboxyamino-1-(5-phospho-D-ribosyl)imidazole + ADP + phosphate + 2 H(+) [RHEA:19317]
Step 2 of 2: 5-(carboxyamino)imidazole ribonucleotide mutase (EC 5.4.99.18). Genes: purE (FSB75_01105, A0A5B8UDY1)
  5-carboxyamino-1-(5-phospho-D-ribosyl)imidazole + H(+) = 5-amino-1-(5-phospho-D-ribosyl)imidazole-4-carboxylate [RHEA:13193]

Sub-pathway: 5-amino-1-(5-phospho-D-ribosyl)imidazole-4-carboxamide from 5-amino-1-(5-phospho-D-ribosyl)imidazole-4-carboxylate
Step 1 of 2: phosphoribosylaminoimidazolesuccinocarboxamide synthase (EC 6.3.2.6). Genes: purC (FSB75_04050, A0A5B8UEK4)
  5-amino-1-(5-phospho-D-ribosyl)imidazole-4-carboxylate + L-aspartate + ATP = (2S)-2-[5-amino-1-(5-phospho-beta-D-ribosyl)imidazole-4-carboxamido]succinate + ADP + phosphate + 2 H(+) [RHEA:22628]
Step 2 of 2: adenylosuccinate lyase (EC 4.3.2.2). Genes: purB (FSB75_02185, A0A5B8UP06)
  (2S)-2-[5-amino-1-(5-phospho-beta-D-ribosyl)imidazole-4-carboxamido]succinate = 5-amino-1-(5-phospho-beta-D-ribosyl)imidazole-4-carboxamide + fumarate [RHEA:23920]
  N(6)-(1,2-dicarboxyethyl)-AMP = fumarate + AMP [RHEA:16853]

Pathway: IMP biosynthesis via de novo pathway (purine metabolism) in Flavisolibacter ginsenosidimutans.
